Organism: Veillonella rodentium. Proteins placed by automatic annotation (unreviewed entries).

Sub-pathway: D-glyceraldehyde 3-phosphate and acetaldehyde from 2-deoxy-alpha-D-ribose 1-phosphate
Step 2 of 2: deoxyribose-phosphate aldolase (EC 4.1.2.4). Genes: deoC (SAMEA44547418_00423, A0A239YII2)
  2-deoxy-D-ribose 5-phosphate = D-glyceraldehyde 3-phosphate + acetaldehyde [RHEA:12821]

Pathway: 2-deoxy-D-ribose 1-phosphate degradation (carbohydrate degradation) in Veillonella rodentium.
